Pathway: Amino sugar and nucleotide sugar metabolism - Capnocytophaga canimorsus
KEGG pathway ccm00520
Organism: Capnocytophaga canimorsus (Prokaryotes > Bacteria > Bacteroidota > Capnocytophaga)
The steps and any description are KEGG's general ones. This genome's genes are matched to them by orthology.
Class: Metabolism > Glycan biosynthesis and metabolism

GDP-Man biosynthesis, Fru-6P => GDP-Man (module M01000, complete in this genome)
1. D-Fructose 6-phosphate <=> D-Mannose 6-phosphate. D-Mannose 6-phosphate <=> D-Fructose 6-phosphate (R00772, EC 5.3.1.8). Catalysed by mannose-6-phosphate isomerase: Ccan_08440.
2. D-Mannose 6-phosphate <=> D-Mannose 1-phosphate (R01818, EC 5.4.2.8). Catalysed by phosphomannomutase: Ccan_06480.
3. D-Mannose 1-phosphate <=> GDP-mannose. GTP + D-Mannose 1-phosphate <=> Diphosphate + GDP-mannose (R00885, EC 2.7.7.13). Catalysed by mannose-1-phosphate guanylyltransferase: Ccan_19890.

UDP-GlcA/GalA biosynthesis, UDP-Glc => UDP-GlcA => UDP-GalA (module M00999, complete in this genome)
1. UDP-glucose => UDP-glucuronate. UDP-glucose + H2O + 2 NAD+ <=> UDP-glucuronate + 2 NADH + 2 H+ (R00286, EC 1.1.1.22). Catalysed by UDPglucose 6-dehydrogenase: Ccan_23180.
2. UDP-glucuronate <=> UDP-D-galacturonate (R01385, EC 5.1.3.6). Catalysed by UDP-glucuronate 4-epimerase: Ccan_23190.

Further reactions
- UDP-N-acetyl-alpha-D-glucosamine => UDP-N-acetyl-3-(1-carboxyvinyl)-D-glucosamine. Phosphoenolpyruvate + UDP-N-acetyl-alpha-D-glucosamine <=> UDP-N-acetyl-3-(1-carboxyvinyl)-D-glucosamine + Orthophosphate (R00660, EC 2.5.1.7). Catalysed by UDP-N-acetylglucosamine 1-carboxyvinyltransferase: Ccan_13300.
- UDP-N-acetyl-3-(1-carboxyvinyl)-D-glucosamine => UDP-N-acetylmuramate. UDP-N-acetylmuramate + NAD+ <=> UDP-N-acetyl-3-(1-carboxyvinyl)-D-glucosamine + NADH + H+ (R03191, EC 1.3.1.98). Catalysed by UDP-N-acetylmuramate dehydrogenase: Ccan_19300.
- UDP-N-acetyl-3-(1-carboxyvinyl)-D-glucosamine => UDP-N-acetylmuramate. UDP-N-acetylmuramate + NADP+ <=> UDP-N-acetyl-3-(1-carboxyvinyl)-D-glucosamine + NADPH + H+ (R03192, EC 1.3.1.98). Catalysed by UDP-N-acetylmuramate dehydrogenase: Ccan_19300.
- 1,6-Anhydro-N-acetyl-beta-muramate => N-Acetylmuramic acid 6-phosphate. ATP + 1,6-Anhydro-N-acetyl-beta-muramate + H2O <=> ADP + N-Acetylmuramic acid 6-phosphate (R12755, EC 2.7.1.170). Catalysed by anhydro-N-acetylmuramic acid kinase: Ccan_08420.
- alpha-D-Glucose 6-phosphate <=> D-Glucose 1-phosphate. D-Glucose 1-phosphate <=> alpha-D-Glucose 6-phosphate (R00959, EC 5.4.2.2). Catalysed by phosphoglucomutase: Ccan_07910.
- alpha-D-Galactose => alpha-D-Galactose 1-phosphate. ATP + alpha-D-Galactose <=> ADP + alpha-D-Galactose 1-phosphate (R01092, EC 2.7.1.6). Catalysed by galactokinase: Ccan_05590.
- UDP-glucose <=> UDP-alpha-D-galactose (R00291, EC 5.1.3.2). Catalysed by UDP-glucose 4-epimerase: Ccan_01470.
- D-Glucosamine 6-phosphate => D-Fructose 6-phosphate. D-Glucosamine 6-phosphate + H2O <=> D-Fructose 6-phosphate + Ammonia (R00765, EC 3.5.99.6). Catalysed by glucosamine-6-phosphate deaminase: Ccan_11150.
- N-Acetyl-D-glucosamine <=> N-Acetyl-D-mannosamine (R01207, EC 5.1.3.8). Catalysed by N-acylglucosamine 2-epimerase: Ccan_04780.
- Chitobiose => N-Acetyl-D-glucosamine. Chitobiose + H2O <=> 2 N-Acetyl-D-glucosamine (R00022, EC 3.2.1.52). Catalysed by beta-N-acetylhexosaminidase: Ccan_16710; hexosaminidase: Ccan_16820, Ccan_20090, Ccan_03860, Ccan_04040.
- N-Acetylmuramic acid 6-phosphate <=> N-Acetyl-D-glucosamine 6-phosphate. (R)-Lactate + N-Acetyl-D-glucosamine 6-phosphate <=> N-Acetylmuramic acid 6-phosphate + H2O (R08555, EC 4.2.1.126). Catalysed by N-acetylmuramic acid 6-phosphate etherase: Ccan_08150.
- alpha-D-Glucose 6-phosphate <=> beta-D-Fructose 6-phosphate (R02740, EC 5.3.1.9). Catalysed by glucose-6-phosphate isomerase: Ccan_17560.
- alpha-D-Glucose 6-phosphate <=> D-Fructose 6-phosphate (R13199, EC 5.3.1.9). Catalysed by glucose-6-phosphate isomerase: Ccan_17560.

Other genes on the map
- Ccan_20790: Sialic acid aldolase [K01639; EC 4.1.3.3]
- Ccan_18700: Pleiotropic regulatory protein [K13017; EC 2.6.1.98]

Modules complete in this genome
- UDP-GlcA/GalA biosynthesis, UDP-Glc => UDP-GlcA => UDP-GalA (M00999)
- GDP-Man biosynthesis, Fru-6P => GDP-Man (M01000)
